ultra-long-chain fatty acid biosynthesis in Microchloropsis gaditana
Subsystem of 16bestgem Nannochloropsis gaditana, a genome-scale metabolic model of Microchloropsis gaditana. It holds 20 reactions and 20 genes.

reaction | equation | compartment | EC | gene rule | PMID
RXN-20332 | malonyl-CoA + cerotoyl-CoA + H+ → 3-oxooctacosanoyl-CoA + CO2 + CoA | cytosol | - | (Naga_100003g8) or (Naga_100297g2) or (Naga_100020g80) or (Naga_100162g4 and Naga_100608g3 and Naga_100162g5 and Naga_100004g102 and Naga_100083g23) or (Naga_100174g4) or (Naga_100084g23) or (Naga_100004g102) or (Naga_100399g1) or (Naga_100083g23) or (Naga_100017g49) or (Naga_100608g3) or (Naga_100162g5) or (Naga_100162g4) or (Naga_100162g5 and Naga_100162g4) | -
RXN-20333 | 3-oxooctacosanoyl-CoA + NADPH + H+ → (3R)-3-hydroxyoctacosanoyl-CoA + NADP+ | cytosol | - | (Naga_100005g68) or (Naga_100013g49) or (Naga_100044g17) or (Naga_100004g168) or (Naga_100004g168 and Naga_100044g17) | -
RXN-20334 | (3R)-3-hydroxyoctacosanoyl-CoA → trans-octacos-2-enoyl-CoA + H2O | cytosol | - | (Naga_100091g10) or (Naga_100123g17) | -
RXN-20335 | trans-octacos-2-enoyl-CoA + NADPH + H+ → octacosanoyl-CoA + NADP+ | cytosol | - | (Naga_100485g3) or (Naga_100238g1) | -
RXN-20336 | malonyl-CoA + octacosanoyl-CoA + H+ → 3-oxotriacontanoyl-CoA + CO2 + CoA | cytosol | - | (Naga_100174g4) or (Naga_100297g2) or (Naga_100162g4 and Naga_100608g3 and Naga_100162g5 and Naga_100004g102 and Naga_100083g23) or (Naga_100020g80) or (Naga_100003g8) or (Naga_100162g5 and Naga_100162g4) or (Naga_100084g23) or (Naga_100004g102) or (Naga_100399g1) or (Naga_100083g23) or (Naga_100017g49) or (Naga_100608g3) or (Naga_100162g5) or (Naga_100162g4) | -
RXN-20337 | 3-oxotriacontanoyl-CoA + NADPH + H+ → (3R)-3-hydroxytriacontanoyl-CoA + NADP+ | cytosol | - | (Naga_100005g68) or (Naga_100013g49) or (Naga_100044g17) or (Naga_100004g168) or (Naga_100004g168 and Naga_100044g17) | -
RXN-20338 | (3R)-3-hydroxytriacontanoyl-CoA → trans-triaconta-2-enoyl-CoA + H2O | cytosol | - | (Naga_100091g10) or (Naga_100123g17) | -
RXN-20339 | trans-triaconta-2-enoyl-CoA + NADPH + H+ → triacontanoyl-CoA + NADP+ | cytosol | - | (Naga_100485g3) or (Naga_100238g1) | -
RXN-20340 | malonyl-CoA + triacontanoyl-CoA + H+ → 3-oxodotriacontanoyl-CoA + CO2 + CoA | cytosol | - | (Naga_100003g8) or (Naga_100297g2) or (Naga_100020g80) or (Naga_100162g4 and Naga_100608g3 and Naga_100162g5 and Naga_100004g102 and Naga_100083g23) or (Naga_100174g4) or (Naga_100084g23) or (Naga_100004g102) or (Naga_100399g1) or (Naga_100083g23) or (Naga_100017g49) or (Naga_100608g3) or (Naga_100162g5) or (Naga_100162g4) or (Naga_100162g5 and Naga_100162g4) | -
RXN-20341 | 3-oxodotriacontanoyl-CoA + NADPH + H+ → (3R)-3-hydroxydotriacontanoyl-CoA + NADP+ | cytosol | - | (Naga_100005g68) or (Naga_100013g49) or (Naga_100044g17) or (Naga_100004g168) or (Naga_100004g168 and Naga_100044g17) | -
RXN-20342 | (3R)-3-hydroxydotriacontanoyl-CoA → trans-dotriaconta-2-enoyl-CoA + H2O | cytosol | - | (Naga_100091g10) or (Naga_100123g17) | -
RXN-20343 | trans-dotriaconta-2-enoyl-CoA + NADPH + H+ → dotriacontanoyl-CoA + NADP+ | cytosol | - | (Naga_100238g1) or (Naga_100485g3) | -
RXN-20344 | malonyl-CoA + dotriacontanoyl-CoA + H+ → 3-oxotetratriacontanoyl-CoA + CO2 + CoA | cytosol | - | (Naga_100003g8) or (Naga_100162g4 and Naga_100608g3 and Naga_100162g5 and Naga_100004g102 and Naga_100083g23) or (Naga_100174g4) or (Naga_100297g2) or (Naga_100020g80) or (Naga_100084g23) or (Naga_100004g102) or (Naga_100399g1) or (Naga_100083g23) or (Naga_100017g49) or (Naga_100608g3) or (Naga_100162g5) or (Naga_100162g4) or (Naga_100162g5 and Naga_100162g4) | -
RXN-20345 | 3-oxotetratriacontanoyl-CoA + NADPH + H+ → NADP+ + (3R)-3-hydroxytetratriacontanoyl-CoA | cytosol | - | (Naga_100005g68) or (Naga_100013g49) or (Naga_100044g17) or (Naga_100004g168) or (Naga_100004g168 and Naga_100044g17) | -
RXN-20346 | (3R)-3-hydroxytetratriacontanoyl-CoA → trans-tetratriaconta-2-enoyl-CoA + H2O | cytosol | - | (Naga_100091g10) or (Naga_100123g17) | -
RXN-20347 | NADPH + H+ + trans-tetratriaconta-2-enoyl-CoA → tetratriacontanoyl-CoA + NADP+ | cytosol | - | (Naga_100485g3) or (Naga_100238g1) | -
RXN-20348 | malonyl-CoA + tetratriacontanoyl-CoA + H+ → 3-oxohexatriacontanoyl-CoA + CO2 + CoA | cytosol | - | (Naga_100174g4) or (Naga_100020g80) or (Naga_100003g8) or (Naga_100162g4 and Naga_100608g3 and Naga_100162g5 and Naga_100004g102 and Naga_100083g23) or (Naga_100297g2) or (Naga_100084g23) or (Naga_100004g102) or (Naga_100399g1) or (Naga_100083g23) or (Naga_100017g49) or (Naga_100608g3) or (Naga_100162g5) or (Naga_100162g4) or (Naga_100162g5 and Naga_100162g4) | -
RXN-20349 | 3-oxohexatriacontanoyl-CoA + NADPH + H+ → (3R)-3-hydroxyhexatriacontanoyl-CoA + NADP+ | cytosol | - | (Naga_100013g49) or (Naga_100005g68) or (Naga_100004g168 and Naga_100044g17) or (Naga_100044g17) or (Naga_100004g168) | -
RXN-20350 | (3R)-3-hydroxyhexatriacontanoyl-CoA → trans-hexatriaconta-2-enoyl-CoA + H2O | cytosol | - | (Naga_100091g10) or (Naga_100123g17) | -
RXN-20351 | trans-hexatriaconta-2-enoyl-CoA + NADPH + H+ → hexatriacontanoyl-CoA + NADP+ | cytosol | - | (Naga_100485g3) or (Naga_100238g1) | -

Genes: Naga_100003g8, Naga_100297g2, Naga_100020g80, Naga_100162g4, Naga_100608g3, Naga_100162g5, Naga_100004g102, Naga_100083g23, Naga_100174g4, Naga_100084g23, Naga_100399g1, Naga_100017g49, Naga_100005g68, Naga_100013g49, Naga_100044g17, Naga_100004g168, Naga_100091g10, Naga_100123g17, Naga_100485g3, Naga_100238g1